Organism: Labilithrix luteola. Proteins placed by automatic annotation (unreviewed entries).

Other members. Genes: AKJ09_10600 (A0A0K1QE48)

Pathway: IMP biosynthesis via salvage pathway (purine metabolism) in Labilithrix luteola.
